AMP biosynthesis via de novo pathway in Microbacterium hominis

Class: Purine metabolism. Proteins placed by automatic annotation (unreviewed entries).

Sub-pathway: AMP from IMP
Step 1 of 2: adenylosuccinate synthase (EC 6.3.4.4). Genes: purA (RM52_08070, A0A0B4CNE4), purA (HQM25_00250, A0A7D4TL65)
  IMP + L-aspartate + GTP = N(6)-(1,2-dicarboxyethyl)-AMP + GDP + phosphate + 2 H(+) [RHEA:15753]
